# beta-Alanine metabolism - Bombus pascuorum (common carder bee)
KEGG pathway bpas00410
Organism: Bombus pascuorum (common carder bee) (Eukaryotes > Animals > Insects > Hymenoptera)
The steps and any description are KEGG's general ones. This genome's genes are matched to them by orthology.
Class: Metabolism > Metabolism of other amino acids

Malonate semialdehyde pathway, propanoyl-CoA => acetyl-CoA (module M00013, complete in this genome)
1. Propanoyl-CoA <=> Propenoyl-CoA. Electron-transferring flavoprotein + Propanoyl-CoA <=> Reduced electron-transferring flavoprotein + Propenoyl-CoA (R04432, EC 1.3.8.1). Catalysed by butyryl-CoA dehydrogenase: Arc42 (132907986). Alternatively: Propanoyl-CoA + Oxygen <=> Propenoyl-CoA + Hydrogen peroxide (R12356, EC 1.3.3.6). Catalysed by acyl-CoA oxidase: Acox3 (132906446), 132912165, 132912166, 132912167.
2. Propenoyl-CoA <=> 3-Hydroxypropionyl-CoA. 3-Hydroxypropionyl-CoA <=> Propenoyl-CoA + H2O (R03045, EC 4.2.1.17). Catalysed by enoyl-CoA hydratase: Echs1 (132914709); enoyl-CoA hydratase / long-chain 3-hydroxyacyl-CoA dehydrogenase: Mtpalpha (132907369).
3. 3-Hydroxypropionyl-CoA <=> 3-Hydroxypropanoate. 3-Hydroxypropanoate + CoA <=> 3-Hydroxypropionyl-CoA + H2O (R03158, EC 3.1.2.4). Catalysed by 3-hydroxyisobutyryl-CoA hydrolase: Hibch (132911690).
4. 3-Hydroxypropanoate <=> 3-Oxopropanoate. 3-Hydroxypropanoate + NAD+ <=> 3-Oxopropanoate + NADH + H+ (R01608, EC 1.1.1.59). Catalysed by 3-hydroxyisobutyrate/3-hydroxypropionate dehydrogenase: 132911031.
5. 3-Oxopropanoate => Acetyl-CoA. 3-Oxopropanoate + CoA + NAD+ <=> Acetyl-CoA + CO2 + NADH + H+ (R00705, EC 1.2.1.18, 1.2.1.27). Catalysed by malonate-semialdehyde dehydrogenase (acetylating) / methylmalonate-semialdehyde dehydrogenase: 132911081. Alternatively: 3-Oxopropanoate + CoA + NADP+ <=> Acetyl-CoA + CO2 + NADPH + H+ (R00706, EC 1.2.1.18). Catalysed by malonate-semialdehyde dehydrogenase (acetylating) / methylmalonate-semialdehyde dehydrogenase: 132911081.

Pyrimidine degradation, uracil => beta-alanine, thymine => 3-aminoisobutanoate (module M00046, complete in this genome)
1. Uracil <=> 5,6-Dihydrouracil. 5,6-Dihydrouracil + NADP+ <=> Uracil + NADPH + H+ (R00978, EC 1.3.1.2). Catalysed by dihydropyrimidine dehydrogenase (NADP+): su(r) (132908553).
2. 5,6-Dihydrouracil <=> 3-Ureidopropionate. 5,6-Dihydrouracil + H2O <=> 3-Ureidopropionate (R02269, EC 3.5.2.2). Catalysed by dihydropyrimidinase: CRMP (132907745).
3. 3-Ureidopropionate <=> beta-Alanine. 3-Ureidopropionate + H2O <=> beta-Alanine + CO2 + Ammonia (R00905, EC 3.5.1.6). Catalysed by beta-ureidopropionase: pyd3 (132914473).
4. New starting compound: Thymine => (R)-5,6-Dihydrothymine. (R)-5,6-Dihydrothymine + NADP+ <=> Thymine + NADPH + H+ (R01415, EC 1.3.1.2). Catalysed by dihydropyrimidine dehydrogenase (NADP+): su(r).
5. (R)-5,6-Dihydrothymine => (R)-3-Ureidoisobutyrate. (R)-5,6-Dihydrothymine + H2O <=> (R)-3-Ureidoisobutyrate (R03055, EC 3.5.2.2). Catalysed by dihydropyrimidinase: CRMP.
6. (R)-3-Ureidoisobutyrate => (R)-3-Amino-2-methylpropanoate. (R)-3-Ureidoisobutyrate + H2O <=> (R)-3-Amino-2-methylpropanoate + CO2 + Ammonia (R04666, EC 3.5.1.6). Catalysed by beta-ureidopropionase: pyd3.

Further reactions
* beta-Alanine <=> 3-Oxopropanoate. beta-Alanine + 2-Oxoglutarate <=> 3-Oxopropanoate + L-Glutamate (R00908, EC 2.6.1.19). Catalysed by 4-aminobutyrate aminotransferase / (S)-3-amino-2-methylpropionate transaminase: 132905719, Gabat (132906241).
* Carnosine => beta-Alanine + L-Histidine. Carnosine + H2O <=> beta-Alanine + L-Histidine (R01166, EC 3.4.13.18). Catalysed by cytosolic nonspecific dipeptidase: Cndp2 (132916261).
* L-Aspartate => beta-Alanine. L-Aspartate <=> beta-Alanine + CO2 (R00489, EC 4.1.1.11, 4.1.1.15). Catalysed by glutamate decarboxylase: Gad1 (132911322); sulfinoalanine decarboxylase / aspartate 1-decarboxylase: 132911722, 132912974, black (132914675).
* Malonyl-CoA => Acetyl-CoA. Malonyl-CoA <=> Acetyl-CoA + CO2 (R00233, EC 4.1.1.9). Catalysed by malonyl-CoA decarboxylase: 132907378.
* Spermine => Spermidine + 3-Aminopropanal. Spermine + Oxygen + H2O <=> Spermidine + 3-Aminopropanal + Hydrogen peroxide (R09076, EC 1.5.3.16). Catalysed by spermine oxidase: 132914532.
* 3-Aminopropanal => beta-Alanine. 3-Aminopropanal + NAD+ + H2O <=> beta-Alanine + NADH + H+ (R00904, EC 1.2.1.3, 1.2.1.5). Catalysed by aldehyde dehydrogenase (NAD+): Aldh (132913967), 132915475; aldehyde dehydrogenase (NAD(P)+): Aldh-III (132906266); aldehyde dehydrogenase family 7 member A1: Aldh7A1 (132906509).
* 4-Aminobutyraldehyde => 4-Aminobutanoate. 4-Aminobutyraldehyde + NAD+ + H2O <=> 4-Aminobutanoate + NADH + H+ (R02549, EC 1.2.1.3). Catalysed by aldehyde dehydrogenase (NAD+): Aldh, 132915475; aldehyde dehydrogenase family 7 member A1: Aldh7A1.

Modules complete in this genome
* Pyrimidine degradation, uracil => beta-alanine, thymine => 3-aminoisobutanoate (M00046)
* Malonate semialdehyde pathway, propanoyl-CoA => acetyl-CoA (M00013)
